Pathway: Ribosome - Desulfolithobacter dissulfuricans
KEGG pathway ddu03010
Organism: Desulfolithobacter dissulfuricans (Prokaryotes > Bacteria > Thermodesulfobacteriota > Desulfolithobacter)
Projected from a reference pathway through KEGG orthologs, so not all of it need apply to this organism.
Class: Genetic Information Processing > Translation

[Genes]
- GF1_r00010: 16S ribosomal RNA [K01977]
- GF1_r00040: 16S ribosomal RNA [K01977]
- GF1_r00020: 23S ribosomal RNA [K01980]
- GF1_r00050: 23S ribosomal RNA [K01980]
- GF1_r00030: 5S ribosomal RNA [K01985]
- GF1_r00060: 5S ribosomal RNA [K01985]
- GF1_22290: 30S ribosomal protein S1 [K02945]
- rpsA (GF1_28890): 30S ribosomal protein S1 [K02945]
- rpsB (GF1_23180): 30S ribosomal protein S2 [K02967]
- rpsC (GF1_23410): 30S ribosomal protein S3 [K02982]
- rpsD (GF1_23220): 30S ribosomal protein S4 [K02986]
- rpsE (GF1_23300): 30S ribosomal protein S5 [K02988]
- rpsG (GF1_23510): 30S ribosomal protein S7 [K02992]
- rpsH (GF1_23330): 30S ribosomal protein S8 [K02994]
- rpsI (GF1_05820): 30S ribosomal protein S9 [K02996]
- rpsJ (GF1_23480): 30S ribosomal protein S10 [K02946]
- rpsK (GF1_23230): 30S ribosomal protein S11 [K02948]
- rpsL (GF1_23520): 30S ribosomal protein S12 [K02950]
- rpsM (GF1_23240): 30S ribosomal protein S13 [K02952]
- rpsZ (GF1_23340): 30S ribosomal protein S14 type Z [K02954]
- GF1_01470: 30S ribosomal protein S15 [K02956]
- rpsP (GF1_15810): 30S ribosomal protein S16 [K02959]
- rpsQ (GF1_23380): 30S ribosomal protein S17 [K02961]
- GF1_13730: hypothetical protein [K02963]
- rpsS (GF1_23430): 30S ribosomal protein S19 [K02965]
- rpsT (GF1_09540): 30S ribosomal protein S20 [K02968]
- rpsU1 (GF1_01570): 30S ribosomal protein S21 A [K02970]
- rplA (GF1_23570): 50S ribosomal protein L1 [K02863]
- rplB (GF1_23440): 50S ribosomal protein L2 [K02886]
- rplC (GF1_23470): 50S ribosomal protein L3 [K02906]
- rplD (GF1_23460): 50S ribosomal protein L4 [K02926]
- rplE (GF1_23350): 50S ribosomal protein L5 [K02931]
- rplF (GF1_23320): 50S ribosomal protein L6 [K02933]
- rplI (GF1_13710): 50S ribosomal protein L9 [K02939]
- rplJ (GF1_23560): 50S ribosomal protein L10 [K02864]
- rplK (GF1_23580): 50S ribosomal protein L11 [K02867]
- rplL (GF1_23550): 50S ribosomal protein L7/L12 [K02935]
- rplM (GF1_05830): 50S ribosomal protein L13 [K02871]
- rplN (GF1_23370): 50S ribosomal protein L14 [K02874]
- rplO (GF1_23280): 50S ribosomal protein L15 [K02876]
- rplP (GF1_23400): 50S ribosomal protein L16 [K02878]
- rplQ (GF1_23200): 50S ribosomal protein L17 [K02879]
- rplR (GF1_23310): 50S ribosomal protein L18 [K02881]
- rplS (GF1_15760): 50S ribosomal protein L19 [K02884]
- rplT (GF1_19120): 50S ribosomal protein L20 [K02887]
- rplU (GF1_15060): 50S ribosomal protein L21 [K02888]
- rplV (GF1_23420): 50S ribosomal protein L22 [K02890]
- rplW (GF1_23450): 50S ribosomal protein L23 [K02892]
- rplX (GF1_23360): 50S ribosomal protein L24 [K02895]
- rpmA (GF1_15050): 50S ribosomal protein L27 [K02899]
- rpmB (GF1_19390): 50S ribosomal protein L28 [K02902]
- rpmC (GF1_23390): 50S ribosomal protein L29 [K02904]
- rpmD (GF1_23290): 50S ribosomal protein L30 [K02907]
- rpmE (GF1_13140): 50S ribosomal protein L31 [K02909]
- rpmF (GF1_10230): 50S ribosomal protein L32 [K02911]
- rpmG (GF1_23610): 50S ribosomal protein L33 [K02913]
- rpmI (GF1_19110): 50S ribosomal protein L35 [K02916]
